A KEGG organism pathway
Organism: Limnobaculum zhutongyuii (Prokaryotes > Bacteria > Enterobacteria > Limnobaculum)
The steps and any description are KEGG's general ones. This genome's genes are matched to them by orthology.

## Reactions
  Gangliotriaosylceramide-II3 sulfate => Lactosylceramide sulfate. Gangliotriaosylceramide-II3 sulfate + H2O <=> Lactosylceramide sulfate + N-Acetyl-D-galactosamine (R12963, EC 3.2.1.52). Catalysed by hexosaminidase: EKN56_13540.
  Globoside => alpha-D-Galactosyl-(1->4)-beta-D-galactosyl-(1->4)-beta-D-glucosyl-(1<->1)-ceramide. alpha-D-Galactosyl-(1->4)-beta-D-galactosyl-(1->4)-beta-D-glucosyl-(1<->1)-ceramide + N-Acetyl-D-galactosamine <=> Globoside + H2O (R04184, EC 3.2.1.52). Catalysed by hexosaminidase: EKN56_13540.
  N-Acetyl-D-galactosaminyl-(N-acetylneuraminyl)-D-galactosyl-D-glucosylceramide => GM3. N-Acetyl-D-galactosaminyl-(N-acetylneuraminyl)-D-galactosyl-D-glucosylceramide + H2O <=> GM3 + N-Acetyl-D-galactosamine (R04586, EC 3.2.1.52). Catalysed by hexosaminidase: EKN56_13540.
  GA2 => Lactosylceramide. GA2 + H2O <=> Lactosylceramide + N-Acetyl-D-galactosamine (R03492, EC 3.2.1.52). Catalysed by hexosaminidase: EKN56_13540.

The pathway described above: Sphingolipid metabolism - Limnobaculum zhutongyuii
KEGG pathway prag00600
Class: Metabolism > Lipid metabolism
